Selenocompound metabolism in butyrate-producing bacterium SS3/4
Subsystem of Path2Models BMID000000142794, a genome-scale metabolic model of butyrate-producing bacterium SS3/4. It holds 7 reactions and 8 genes.
The model assigns no subsystems; reactions are grouped by the KEGG pathway of their KEGG reaction, so a group may be only a fragment of its pathway. Arrows are two-way because the pipeline did not curate directions.

1. Hydrogen selenide:NADP+ oxidoreductase (MNXR15372_i), EC 1.8.1.2, 1.8.1.9
   2 H(+) + 3 H2O + 3 NADP(+) + hydrogen selenide <=> 5 H(+) + selenous acid + 3 NADPH  (intracellular)
   Genes: CK3_07190 or CK3_14590 or CK3_19180
   KEGG R03596

2. Selenomethionine:tRNAMet ligase (AMP-forming) (MNXR59708_i), EC 6.1.1.10
   diphosphate(3-) + AMP + Sem-tRNA(Met) <=> L-selenomethionine + ATP + tRNA(Met)  (intracellular)
   Genes: CK3_21230
   KEGG R04773

3. 5-methyltetrahydropteroyltri-L-glutamate:L-selenohomocysteine Se-methyltransferase (MNXR61122_i), EC 2.1.1.13, 2.1.1.14
   5 H(+) + L-selenomethionine + tetrahydropteroyltri-L-glutamate(4-) <=> 5 H(+) + selenohomocysteine + 5-methyltetrahydropteroyltri-L-glutamate(4-)  (intracellular)
   Genes: CK3_22670
   KEGG R09365

4. Selenocystathionine L-homocysteine-lyase (deaminating) (MNXR15847_i), EC 4.4.1.8
   2 H(+) + NH4(+) + pyruvate + selenohomocysteine <=> 2 H(+) + L-selenocystathionine + H2O  (intracellular)
   Genes: CK3_17900 or CK3_19310
   KEGG R04941

5. L-selenocysteine selenide-lyase (L-alanine-forming) (MNXR57189_i), EC 4.4.1.16
   H(+) + L-alanine zwitterion + an oxidized electron acceptor + hydrogen selenide <=> AH2 + L-selenocysteine zwitterion  (intracellular)
   Genes: CK3_11700
   KEGG R03599

6. Se-methyl-L-selenocysteine methaneselenol-lyase (deaminating; pyruvate-forming) (MNXR61123_i), EC 4.4.1.16
   H2O + Se-methyl-L-selenocysteine zwitterion <=> NH4(+) + pyruvate + methylselenol  (intracellular)
   Genes: CK3_11700
   KEGG R09366

7. methaneselenol:NADP+ oxidoreductase (MNXR61128_i), EC 1.8.1.9
   2 H2O + 2 NADP(+) + methylselenol <=> 2 H(+) + Methylselenic acid + 2 NADPH  (intracellular)
   Genes: CK3_07190 or CK3_14590 or CK3_19180
   KEGG R09372

Genes: CK3_07190, CK3_14590, CK3_19180, CK3_21230, CK3_11700, CK3_17900, CK3_19310, CK3_22670